Xylan degradation in Actinophytocola oryzae

Class: Glycan degradation. Proteins placed by automatic annotation (unreviewed entries).

Other members. Genes: CLV71_109299 (A0A4R7VFN1), CLV71_101319 (A0A4R7W5Q1), CLV71_101318 (A0A4R7W6W7)
